One subsystem of EMBL GEMs Planktothrix serta PCC 8927, a genome-scale metabolic model of Planktothrix serta PCC 8927: 3 reactions and 2 genes.
The model file names no subsystems; reactions are grouped by the subsystem or pathway that their identifiers have in BiGG, VMH, KEGG or MetaCyc, so a group may be only a fragment of its pathway.

- Choline + NAD+ => Betaine aldehyde + H+ + NADH in the cytosol. Choline dehydrogenase (EC 1.1.1.1), encoded by WP_083627072.1.
- D-Alanine + H2O + O2 => Hydrogen peroxide + Ammonium + Pyruvate in the cytosol. D amino acid oxidase (EC 1.4.3.3), encoded by WP_083617390.1.
- L-Alanine + Reduced glutathione => Cys-Gly + 5 L Glutamyl L alanine in the cytosol. G glutamyltransferase (EC 2.3.2.2), no gene assigned.

Subsystem: Other Amino Acid Metabolism